A KEGG organism pathway
Organism: Lysobacter arenosi (Prokaryotes > Bacteria > other Gammaproteobacteria > Lysobacter)
The steps and any description are KEGG's general ones. This genome's genes are matched to them by orthology.
Only part of this genome's gene assignments is listed here.

Reaction sequence 1
Step 1: UDP-glucose => UDP-glucuronate. UDP-glucose + H2O + 2 NAD+ <=> UDP-glucuronate + 2 NADH + 2 H+ (R00286, EC 1.1.1.22). Catalysed by UDPglucose 6-dehydrogenase: HIV01_003920, HIV01_010330.
Step 2: UDP-glucuronate <=> UDP-D-galacturonate (R01385, EC 5.1.3.6). Catalysed by UDP-glucuronate 4-epimerase: HIV01_002700, HIV01_013050.

Further reactions
- L-Gulonate <=> L-Gulono-1,4-lactone. L-Gulono-1,4-lactone + H2O <=> L-Gulonate (R02933, EC 3.1.1.17). Catalysed by gluconolactonase: HIV01_011040.

This pathway is Ascorbate and aldarate metabolism - Lysobacter arenosi.
KEGG pathway lare00053
Class: Metabolism > Carbohydrate metabolism

Modules complete in this genome
- UDP-GlcA/GalA biosynthesis, UDP-Glc => UDP-GlcA => UDP-GalA (M00999)
